Phytohormone action > gibberellin > biosynthesis > ent-kaurene oxidase
Panicum hallii, MapMan bin assignment (PLAZA 5.0)

Identifier: 11.6.1.3
Parent bin: Phytohormone action > gibberellin > biosynthesis

Genes assigned to this bin (2):
- Pahal.6G011700
- Pahal.9G517100
